# Monobactam biosynthesis - Lichenihabitans sp. PAMC28606
KEGG pathway liz00261
Organism: Lichenihabitans sp. PAMC28606 (Prokaryotes > Bacteria > Alphaproteobacteria > Lichenihabitans)
Genes are placed on KEGG's reference pathway by orthology. The organism may not use every step.
Class: Metabolism > Biosynthesis of other secondary metabolites

Monobactams are beta-lactam antibiotics containing a monocyclic beta-lactam nucleus, which is structurally different from penicillin and cephalosporin core structures with another fused ring. This diagram shows biosynthesis of nocardicin A, a naturally occurring monobactam, via the pentapeptide formed by condensation of L-4-hydroxyphenylglycine (L-pHPG), L-arginine and L-serine. Other naturally occurring monobactams are also shown but the biosynthetic pathway is not yet fully characterized. Sulfazecin and other 3-aminomonobactamic acid derivatives are derived from serine or threonine, and tabtoxinine-beta-lactam is a phytotoxin. Aztreonam, a synthetic monobactam originally isolated as SQ 26,180 from Chromobacterium violaceum, is the first clinically used monobactam.

## Reactions
  L-Aspartate => 4-Phospho-L-aspartate. ATP + L-Aspartate <=> ADP + 4-Phospho-L-aspartate (R00480, EC 2.7.2.4). Catalysed by aspartate kinase: LGH83_00490.
  Sulfate => Adenylyl sulfate. ATP + Sulfate <=> Diphosphate + Adenylyl sulfate (R00529, EC 2.7.7.4). Catalysed by bifunctional enzyme CysN/CysC: cysN (LGH83_13120); sulfate adenylyltransferase subunit 2: cysD (LGH83_13125).
  Pyruvate + L-Aspartate 4-semialdehyde => (2S,4S)-4-Hydroxy-2,3,4,5-tetrahydrodipicolinate. L-Aspartate 4-semialdehyde + Pyruvate <=> (2S,4S)-4-Hydroxy-2,3,4,5-tetrahydrodipicolinate + H2O (R10147, EC 4.3.3.7). Catalysed by 4-hydroxy-tetrahydrodipicolinate synthase: LGH83_13940, LGH83_17380, LGH83_00115, dapA (LGH83_04070).
  (2S,4S)-4-Hydroxy-2,3,4,5-tetrahydrodipicolinate => 2,3,4,5-Tetrahydrodipicolinate. 2,3,4,5-Tetrahydrodipicolinate + NAD+ + H2O <=> (2S,4S)-4-Hydroxy-2,3,4,5-tetrahydrodipicolinate + NADH + H+ (R04198, EC 1.17.1.8). Catalysed by 4-hydroxy-tetrahydrodipicolinate reductase: dapB (LGH83_06855).
  (2S,4S)-4-Hydroxy-2,3,4,5-tetrahydrodipicolinate => 2,3,4,5-Tetrahydrodipicolinate. 2,3,4,5-Tetrahydrodipicolinate + NADP+ + H2O <=> (2S,4S)-4-Hydroxy-2,3,4,5-tetrahydrodipicolinate + NADPH + H+ (R04199, EC 1.17.1.8). Catalysed by 4-hydroxy-tetrahydrodipicolinate reductase: dapB.

## Other genes on the map
  LGH83_09910: aspartate-semialdehyde dehydrogenase [K00133; EC 1.2.1.11]
